MapMan bin: Protein biosynthesis > ribosome biogenesis > small ribosomal subunit (SSU) > SSU processome > pre-40S ribosomal subunit nuclear assembly > UtpA module > assembly factor (SWA1)
Species: Ceratophyllum demersum
Database: MapMan bin assignment (PLAZA 5.0)
Identifier: 17.1.3.2.1.2.3
Parent bin: Protein biosynthesis > ribosome biogenesis > small ribosomal subunit (SSU) > SSU processome > pre-40S ribosomal subunit nuclear assembly > UtpA module

Genes assigned to this bin (1):
- CDE07G0705
